Organism: Magnolia biondii
Source: MapMan bin assignment (PLAZA 5.0)

Genes assigned to this bin (1):
- MBI16_g23767_MAGBIO

MapMan bin: DNA damage response > nucleotide excision repair (NER) > multi-functional TFIIh complex > CAK kinase module > cyclin subunit
Identifier: 14.6.3.1.2
Parent bin: DNA damage response > nucleotide excision repair (NER) > multi-functional TFIIh complex > CAK kinase module
